S-adenosyl-L-methionine biosynthesis in Flavobacterium aquariorum

Class: Amino-acid biosynthesis. Proteins placed by automatic annotation (unreviewed entries).

Sub-pathway: S-adenosyl-L-methionine from L-methionine
Step 1 of 1: methionine adenosyltransferase (EC 2.5.1.6). Genes: metK (DOS84_16115, A0A2W7UG56)
  L-methionine + ATP + H2O = S-adenosyl-L-methionine + phosphate + diphosphate [RHEA:21080]
